Organism: Manacus vitellinus. Proteins placed by automatic annotation (unreviewed entries).

Sub-pathway: deamido-NAD(+) from nicotinate D-ribonucleotide
Step 1 of 1: nicotinate-nucleotide adenylyltransferase (EC 2.7.7.18); nicotinamide-nucleotide adenylyltransferase (EC 2.7.7.1). Genes: N305_00907 (A0A093Q8X9)
  nicotinate beta-D-ribonucleotide + ATP + H(+) = deamido-NAD(+) + diphosphate [RHEA:22860]
  beta-nicotinamide D-ribonucleotide + ATP + H(+) = diphosphate + NAD(+) [RHEA:21360]

Sub-pathway: nicotinamide D-ribonucleotide from 5-phospho-alpha-D-ribose 1-diphosphate and nicotinamide
Step 1 of 1: nicotinamide phosphoribosyltransferase (EC 2.4.2.12). Genes: N305_14122 (A0A093PDK7)
  beta-nicotinamide D-ribonucleotide + diphosphate = 5-phospho-alpha-D-ribose 1-diphosphate + nicotinamide + H(+) [RHEA:16149]

Not placed at a step:
Other members. Genes: N305_08751 (A0A093QM28)

Pathway: NAD(+) biosynthesis (cofactor biosynthesis) in Manacus vitellinus.
